A KEGG organism pathway
Organism: Platalea leucorodia (Eurasian spoonbill) (Eukaryotes > Animals > Birds > Pelecaniformes)
Projected from a reference pathway through KEGG orthologs, so not all of it need apply to this organism.
Only part of this genome's gene assignments is listed here.

## Reactions
L-Selenocysteine => L-Alanine + Hydrogen selenide. L-Selenocysteine + Reduced acceptor <=> Hydrogen selenide + L-Alanine + Acceptor (R03599, EC 4.4.1.16). Catalysed by selenocysteine lyase: SCLY (309594578).
O-Phosphoseryl-tRNA(Sec) + Selenophosphoric acid => L-Selenocysteinyl-tRNA(Sec). O-Phosphoseryl-tRNA(Sec) + Selenophosphoric acid + H2O <=> L-Selenocysteinyl-tRNA(Sec) + 2 Orthophosphate (R08224, EC 2.9.1.2). Catalysed by O-phospho-L-seryl-tRNASec:L-selenocysteinyl-tRNA synthase: SEPSECS (309592524).
Se-Methyl-L-selenocysteine => Methaneselenol. Se-Methyl-L-selenocysteine + H2O <=> Pyruvate + Ammonia + Methaneselenol (R09366, EC 4.4.1.13). Catalysed by kynurenine---oxoglutarate transaminase / cysteine-S-conjugate beta-lyase / glutamine---phenylpyruvate transaminase: KYAT3 (309590862).
Se-Methyl-L-selenocysteine => Methylselenopyruvate. Se-Methyl-L-selenocysteine + 4-Methylthio-2-oxobutanoic acid <=> Methylselenopyruvate + L-Methionine (R09373, EC 2.6.1.-). Catalysed by kynurenine---oxoglutarate transaminase / cysteine-S-conjugate beta-lyase / glutamine---phenylpyruvate transaminase: KYAT3.
L-Selenocystathionine => Selenohomocysteine. L-Selenocystathionine + H2O <=> Selenohomocysteine + Ammonia + Pyruvate (R04941, EC 4.4.1.13). Catalysed by kynurenine---oxoglutarate transaminase / cysteine-S-conjugate beta-lyase / glutamine---phenylpyruvate transaminase: KYAT3.

Name of this pathway: Selenocompound metabolism - Platalea leucorodia (Eurasian spoonbill)
KEGG pathway plec00450
Class: Metabolism > Metabolism of other amino acids
